5-phospho-alpha-D-ribose 1-diphosphate biosynthesis in Saccharopolyspora aridisoli

Class: Metabolic intermediate biosynthesis. Proteins placed by automatic annotation (unreviewed entries).

Sub-pathway: 5-phospho-alpha-D-ribose 1-diphosphate from D-ribose 5-phosphate (route I)
Step 1 of 1: ribose-phosphate diphosphokinase (EC 2.7.6.1). Genes: prs (E1161_03505, A0A4R4UTU0)
  D-ribose 5-phosphate + ATP = 5-phospho-alpha-D-ribose 1-diphosphate + AMP + H(+) [RHEA:15609]
